# Cell wall organisation > cutin and suberin > cuticular lipid formation > monoacylglyceryl ester monomer biosynthesis > suberin sn-glycerol-3-phosphate acyltransferase

Organism: Oryza sativa Japonica Group
Source: MapMan bin assignment (MapMan store resource 541)

Genes assigned to this bin (1):
- LOC4338997 (glycerol-3-phosphate acyltransferase 5)

Identifier: 21.9.1.5.2
Parent bin: Cell wall organisation > cutin and suberin > cuticular lipid formation > monoacylglyceryl ester monomer biosynthesis
